# Purine metabolism - Meriones unguiculatus (Mongolian gerbil)
KEGG pathway mun00230
Organism: Meriones unguiculatus (Mongolian gerbil) (Eukaryotes > Animals > Mammals > Rodents)
The steps and any description are KEGG's general ones. This genome's genes are matched to them by orthology.
Class: Metabolism > Nucleotide metabolism

## De novo purine biosynthesis, PRPP + glutamine => IMP (module M00048, complete in this genome)
1) 5-Phospho-alpha-D-ribose 1-diphosphate + L-Glutamine => 5-Phosphoribosylamine. 5-Phosphoribosylamine + Diphosphate + L-Glutamate <=> L-Glutamine + 5-Phospho-alpha-D-ribose 1-diphosphate + H2O (R01072, EC 2.4.2.14). Catalysed by amidophosphoribosyltransferase: Ppat (110565015).
2) 5-Phosphoribosylamine => 5'-Phosphoribosylglycinamide. ATP + 5-Phosphoribosylamine + Glycine <=> ADP + Orthophosphate + 5'-Phosphoribosylglycinamide (R04144, EC 6.3.4.13). Catalysed by phosphoribosylamine--glycine ligase / phosphoribosylglycinamide formyltransferase / phosphoribosylformylglycinamidine cyclo-ligase: Gart (110541947).
3) 5'-Phosphoribosylglycinamide => 5'-Phosphoribosyl-N-formylglycinamide. 10-Formyltetrahydrofolate + 5'-Phosphoribosylglycinamide <=> Tetrahydrofolate + 5'-Phosphoribosyl-N-formylglycinamide (R04325, EC 2.1.2.2). Catalysed by phosphoribosylamine--glycine ligase / phosphoribosylglycinamide formyltransferase / phosphoribosylformylglycinamidine cyclo-ligase: Gart.
4) 5'-Phosphoribosyl-N-formylglycinamide => 2-(Formamido)-N1-(5'-phosphoribosyl)acetamidine. ATP + 5'-Phosphoribosyl-N-formylglycinamide + L-Glutamine + H2O <=> ADP + Orthophosphate + 2-(Formamido)-N1-(5'-phosphoribosyl)acetamidine + L-Glutamate (R04463, EC 6.3.5.3). Catalysed by phosphoribosylformylglycinamidine synthase: Pfas (110551719).
5) 2-(Formamido)-N1-(5'-phosphoribosyl)acetamidine => Aminoimidazole ribotide. ATP + 2-(Formamido)-N1-(5'-phosphoribosyl)acetamidine <=> ADP + Orthophosphate + Aminoimidazole ribotide (R04208, EC 6.3.3.1). Catalysed by phosphoribosylamine--glycine ligase / phosphoribosylglycinamide formyltransferase / phosphoribosylformylglycinamidine cyclo-ligase: Gart.
6) Aminoimidazole ribotide => 5-Carboxyamino-1-(5-phospho-D-ribosyl)imidazole. Reaction R07404. No gene is listed for this step.
7) 5-Carboxyamino-1-(5-phospho-D-ribosyl)imidazole <=> 1-(5-Phospho-D-ribosyl)-5-amino-4-imidazolecarboxylate. Reaction R07405. No gene is listed for this step.
Alternative to steps 6-7: Aminoimidazole ribotide <=> 1-(5-Phospho-D-ribosyl)-5-amino-4-imidazolecarboxylate. 1-(5-Phospho-D-ribosyl)-5-amino-4-imidazolecarboxylate <=> Aminoimidazole ribotide + CO2 (R04209, EC 4.1.1.21). Catalysed by phosphoribosylaminoimidazole carboxylase / phosphoribosylaminoimidazole-succinocarboxamide synthase: Paics (110565016).
8) 1-(5-Phospho-D-ribosyl)-5-amino-4-imidazolecarboxylate <=> 1-(5'-Phosphoribosyl)-5-amino-4-(N-succinocarboxamide)-imidazole. ATP + 1-(5-Phospho-D-ribosyl)-5-amino-4-imidazolecarboxylate + L-Aspartate <=> ADP + Orthophosphate + 1-(5'-Phosphoribosyl)-5-amino-4-(N-succinocarboxamide)-imidazole (R04591, EC 6.3.2.6). Catalysed by phosphoribosylaminoimidazole carboxylase / phosphoribosylaminoimidazole-succinocarboxamide synthase: Paics.
9) 1-(5'-Phosphoribosyl)-5-amino-4-(N-succinocarboxamide)-imidazole <=> 1-(5'-Phosphoribosyl)-5-amino-4-imidazolecarboxamide. 1-(5'-Phosphoribosyl)-5-amino-4-(N-succinocarboxamide)-imidazole <=> Fumarate + 1-(5'-Phosphoribosyl)-5-amino-4-imidazolecarboxamide (R04559, EC 4.3.2.2). Catalysed by adenylosuccinate lyase: Adsl (110550440).
10) 1-(5'-Phosphoribosyl)-5-amino-4-imidazolecarboxamide => 1-(5'-Phosphoribosyl)-5-formamido-4-imidazolecarboxamide. 10-Formyltetrahydrofolate + 1-(5'-Phosphoribosyl)-5-amino-4-imidazolecarboxamide <=> Tetrahydrofolate + 1-(5'-Phosphoribosyl)-5-formamido-4-imidazolecarboxamide (R04560, EC 2.1.2.3). Catalysed by phosphoribosylaminoimidazolecarboxamide formyltransferase / IMP cyclohydrolase: Atic (110557289).
11) 1-(5'-Phosphoribosyl)-5-formamido-4-imidazolecarboxamide <=> IMP. IMP + H2O <=> 1-(5'-Phosphoribosyl)-5-formamido-4-imidazolecarboxamide (R01127, EC 3.5.4.10). Catalysed by phosphoribosylaminoimidazolecarboxamide formyltransferase / IMP cyclohydrolase: Atic.

## Adenine ribonucleotide degradation, AMP => Urate (module M00958, complete in this genome)
1) AMP => IMP. AMP + H2O <=> IMP + Ammonia (R00181, EC 3.5.4.6). Catalysed by AMP deaminase: Ampd2 (110545516), Ampd3 (110541129), Ampd1 (110558451).
2) IMP => Inosine. IMP + H2O <=> Inosine + Orthophosphate (R01126, EC 3.1.3.5). Catalysed by 5'-nucleotidase: Nt5c (110547737), Nt5c1a (110549948), Nt5m (110549991), Nt5c1b (110542216), Nt5c2 (110556648), 110558864; 5'-nucleotidase: Nt5e (110558759).
3) From the substrate of step 1: AMP => Adenosine. AMP + H2O <=> Adenosine + Orthophosphate (R00183, EC 3.1.3.5). Catalysed by 5'-nucleotidase: Nt5c, Nt5c1a, Nt5m, Nt5c1b, Nt5c2, 110558864; 5'-nucleotidase: Nt5e.
4) Adenosine => Inosine. Adenosine + H2O <=> Inosine + Ammonia (R01560, EC 3.5.4.4). Catalysed by adenosine deaminase: Ada (110548228); purine-nucleoside/S-methyl-5'-thioadenosine phosphorylase / adenosine deaminase: Lacc1 (110561841).
5) Inosine <=> Hypoxanthine. Inosine + Orthophosphate <=> Hypoxanthine + alpha-D-Ribose 1-phosphate (R01863, EC 2.4.2.1). Catalysed by purine-nucleoside phosphorylase: Pnp (110549710); purine-nucleoside/S-methyl-5'-thioadenosine phosphorylase / adenosine deaminase: Lacc1.
6) Hypoxanthine => Xanthine. Hypoxanthine + NAD+ + H2O <=> Xanthine + NADH + H+ (R01768, EC 1.17.1.4). Catalysed by xanthine dehydrogenase/oxidase: Xdh (110557067). Alternatively: Hypoxanthine + Oxygen + H2O <=> Xanthine + Hydrogen peroxide (R01769, EC 1.17.3.2). Catalysed by xanthine dehydrogenase/oxidase: Xdh.
7) Xanthine => Urate. Xanthine + NAD+ + H2O <=> Urate + NADH + H+ (R02103, EC 1.17.1.4). Catalysed by xanthine dehydrogenase/oxidase: Xdh. Alternatively: Xanthine + H2O + Oxygen <=> Urate + Hydrogen peroxide (R02107, EC 1.17.3.2). Catalysed by xanthine dehydrogenase/oxidase: Xdh.

## Adenine ribonucleotide biosynthesis, IMP => ADP,ATP (module M00049, complete in this genome)
1) IMP => N6-(1,2-Dicarboxyethyl)-AMP. GTP + IMP + L-Aspartate <=> GDP + Orthophosphate + N6-(1,2-Dicarboxyethyl)-AMP (R01135, EC 6.3.4.4). Catalysed by adenylosuccinate synthase: Adss2 (110552493), Adss1 (110558969).
2) N6-(1,2-Dicarboxyethyl)-AMP => AMP. N6-(1,2-Dicarboxyethyl)-AMP <=> Fumarate + AMP (R01083, EC 4.3.2.2). Catalysed by adenylosuccinate lyase: Adsl.
3) AMP <=> ADP. ATP + AMP <=> 2 ADP (R00127, EC 2.7.4.3). Catalysed by adenylate kinase: Ak2 (110548693), Ak7 (110555924), 110546290, Ak4 (110559042), Ak1 (110563248), Ak5 (110556064), Ak8 (110565224); adenylate kinase: Ak6 (110539854); adenylate/nucleoside-diphosphate kinase: Ak9 (110555437). Alternatively: Nucleoside triphosphate + AMP <=> NDP + ADP (R00333, EC 2.7.4.10). Catalysed by nucleoside-triphosphate--adenylate kinase: Ak3 (110547008).
4) ADP <=> ATP. ATP + NDP <=> ADP + Nucleoside triphosphate (R00331, EC 2.7.4.6). Catalysed by nucleoside-diphosphate kinase: Nme4 (110548666), Nme3 (110548690), Nme7 (110549936), Nme2 (110552059), Nme1 (110552060), 132648361, Nme6 (110564519); adenylate/nucleoside-diphosphate kinase: Ak9.

## Guanine ribonucleotide biosynthesis, IMP => GDP,GTP (module M00050, complete in this genome)
1) IMP => Xanthosine 5'-phosphate. IMP + NAD+ + H2O <=> Xanthosine 5'-phosphate + NADH + H+ (R01130, EC 1.1.1.205). Catalysed by IMP dehydrogenase: Impdh1 (110562959), Impdh2 (110565350).
2) Xanthosine 5'-phosphate => GMP. ATP + Xanthosine 5'-phosphate + Ammonia <=> AMP + Diphosphate + GMP (R01230, EC 6.3.5.2). Catalysed by GMP synthase (glutamine-hydrolysing): Gmps (110566507). Alternatively: ATP + Xanthosine 5'-phosphate + L-Glutamine + H2O <=> AMP + Diphosphate + GMP + L-Glutamate (R01231, EC 6.3.5.2). Catalysed by GMP synthase (glutamine-hydrolysing): Gmps.
3) GMP <=> GDP. ATP + GMP <=> ADP + GDP (R00332, EC 2.7.4.8). Catalysed by guanylate kinase: Guk1 (110552177).
4) GDP <=> GTP. ATP + GDP <=> ADP + GTP (R00330, EC 2.7.4.6). Catalysed by nucleoside-diphosphate kinase: Nme4, Nme3, Nme7, Nme2, Nme1, 132648361, Nme6; adenylate/nucleoside-diphosphate kinase: Ak9.

## Guanine ribonucleotide degradation, GMP => Urate (module M00959, complete in this genome)
1) GMP => Guanosine. GMP + H2O <=> Guanosine + Orthophosphate (R01227, EC 3.1.3.5). Catalysed by 5'-nucleotidase: Nt5c, Nt5c1a, Nt5m, Nt5c1b, Nt5c2, 110558864; 5'-nucleotidase: Nt5e.
2) Guanosine <=> Guanine. Guanosine + Orthophosphate <=> Guanine + alpha-D-Ribose 1-phosphate (R02147, EC 2.4.2.1). Catalysed by purine-nucleoside phosphorylase: Pnp; purine-nucleoside/S-methyl-5'-thioadenosine phosphorylase / adenosine deaminase: Lacc1.
3) Guanine => Xanthine. Guanine + H2O <=> Xanthine + Ammonia (R01676, EC 3.5.4.3). Catalysed by guanine deaminase: Gda (110564923).
4) Xanthine => Urate. Reaction R02103 (Xdh), as in step 7 of module M00958. Alternatively: Reaction R02107 (Xdh), as in step 7 of module M00958.

## Deoxyribonucleotide biosynthesis, ADP/GDP/CDP/UDP => dATP/dGTP/dCTP/dUTP (module M00053, complete in this genome)
1) ADP => dADP. dADP + Thioredoxin disulfide + H2O <=> Thioredoxin + ADP (R02017, EC 1.17.4.1). Catalysed by ribonucleoside-diphosphate reductase subunit M1: Rrm1 (110541570); ribonucleoside-diphosphate reductase subunit M2: Rrm2b (110556931), Rrm2 (110564262).
2) dADP <=> dATP. ATP + dADP <=> ADP + dATP (R01137, EC 2.7.4.6). Catalysed by nucleoside-diphosphate kinase: Nme4, Nme3, Nme7, Nme2, Nme1, 132648361, Nme6; adenylate/nucleoside-diphosphate kinase: Ak9.
3) New starting compound: GDP => dGDP. dGDP + Thioredoxin disulfide + H2O <=> GDP + Thioredoxin (R02019, EC 1.17.4.1). Catalysed by ribonucleoside-diphosphate reductase subunit M1: Rrm1; ribonucleoside-diphosphate reductase subunit M2: Rrm2b, Rrm2.
4) dGDP <=> dGTP. ATP + dGDP <=> ADP + dGTP (R01857, EC 2.7.4.6). Catalysed by nucleoside-diphosphate kinase: Nme4, Nme3, Nme7, Nme2, Nme1, 132648361, Nme6; adenylate/nucleoside-diphosphate kinase: Ak9.
5) New starting compound: CDP => dCDP. dCDP + Thioredoxin disulfide + H2O <=> Thioredoxin + CDP (R02024, EC 1.17.4.1). Catalysed by ribonucleoside-diphosphate reductase subunit M1: Rrm1; ribonucleoside-diphosphate reductase subunit M2: Rrm2b, Rrm2.
6) dCDP => dCTP. ATP + dCDP <=> ADP + dCTP (R02326, EC 2.7.4.6). Catalysed by nucleoside-diphosphate kinase: Nme4, Nme3, Nme7, Nme2, Nme1, 132648361, Nme6; adenylate/nucleoside-diphosphate kinase: Ak9.
7) New starting compound: UDP => dUDP. dUDP + Thioredoxin disulfide + H2O <=> Thioredoxin + UDP (R02018, EC 1.17.4.1). Catalysed by ribonucleoside-diphosphate reductase subunit M1: Rrm1; ribonucleoside-diphosphate reductase subunit M2: Rrm2b, Rrm2.
8) dUDP => dUTP. ATP + dUDP <=> ADP + dUTP (R02331, EC 2.7.4.6). Catalysed by nucleoside-diphosphate kinase: Nme4, Nme3, Nme7, Nme2, Nme1, 132648361, Nme6; adenylate/nucleoside-diphosphate kinase: Ak9.

## Purine degradation, xanthine => urea (module M00546, partly present)
1) Xanthine => Urate. Reaction R02103 (Xdh), as in step 7 of module M00958. Alternatively: Reaction R02107 (Xdh), as in step 7 of module M00958.
2) Urate => 5-Hydroxyisourate. Urate + Oxygen + H2O <=> 5-Hydroxyisourate + Hydrogen peroxide (R02106, EC 1.7.3.3). Catalysed by urate oxidase: 110555015.
3) 5-Hydroxyisourate => 5-Hydroxy-2-oxo-4-ureido-2,5-dihydro-1H-imidazole-5-carboxylate. 5-Hydroxyisourate + H2O <=> 5-Hydroxy-2-oxo-4-ureido-2,5-dihydro-1H-imidazole-5-carboxylate (R06601, EC 3.5.2.17). Catalysed by 5-hydroxyisourate hydrolase: 110553896.
4) 5-Hydroxy-2-oxo-4-ureido-2,5-dihydro-1H-imidazole-5-carboxylate => (S)-Allantoin. Reaction R06604. No gene is listed for this step.
5) (S)-Allantoin <=> Allantoate. Reaction R02425. No gene is listed for this step.
6) Allantoate <=> Urea. Allantoate + H2O <=> (S)-Ureidoglycolate + Urea (R02422, EC 3.5.3.4). Catalysed by allantoicase: Allc (110558584).

## Further reactions
D-Ribose 5-phosphate => 5-Phospho-alpha-D-ribose 1-diphosphate. ATP + D-Ribose 5-phosphate <=> AMP + 5-Phospho-alpha-D-ribose 1-diphosphate (R01049, EC 2.7.6.1). Catalysed by ribose-phosphate pyrophosphokinase: Prps2 (110539776), Prps1 (110566486), 110558645, 110554639.
1-(5'-Phosphoribosyl)-5-amino-4-imidazolecarboxamide <=> 5-Amino-4-imidazolecarboxyamide. 1-(5'-Phosphoribosyl)-5-amino-4-imidazolecarboxamide + Diphosphate <=> 5-Amino-4-imidazolecarboxyamide + 5-Phospho-alpha-D-ribose 1-diphosphate (R04378, EC 2.4.2.7). Catalysed by adenine phosphoribosyltransferase: Aprt (110545196).
Hypoxanthine => IMP. IMP + Diphosphate <=> Hypoxanthine + 5-Phospho-alpha-D-ribose 1-diphosphate (R01132, EC 2.4.2.8). Catalysed by hypoxanthine phosphoribosyltransferase: Hprt1 (110563135).
Adenine <=> Deoxyadenosine. Deoxyadenosine + Orthophosphate <=> Adenine + 2-Deoxy-D-ribose 1-phosphate (R02557, EC 2.4.2.1). Catalysed by purine-nucleoside phosphorylase: Pnp.
Deoxyadenosine => dAMP. ATP + Deoxyadenosine <=> ADP + dAMP (R02089, EC 2.7.1.76). Catalysed by deoxycitidine/deoxyadenosine/deoxyguanosine kinase: Dck (110540094).
dAMP <=> dADP. ATP + dAMP <=> ADP + dADP (R01547, EC 2.7.4.3). Catalysed by adenylate kinase: Ak2, Ak7, 110546290, Ak4, Ak1, Ak5, Ak8; adenylate kinase: Ak6; adenylate/nucleoside-diphosphate kinase: Ak9.
dAMP <=> Deoxyadenosine. dAMP + H2O <=> Deoxyadenosine + Orthophosphate (R02088, EC 3.1.3.5, 3.1.3.89). Catalysed by 5'-nucleotidase: Nt5c, Nt5c1a, Nt5m, Nt5c1b, Nt5c2, 110558864; 5'-deoxynucleotidase: Hddc2 (110561581); 5'-nucleotidase: Nt5e.
Deoxyadenosine => Deoxyinosine. Deoxyadenosine + H2O <=> Deoxyinosine + Ammonia (R02556, EC 3.5.4.4). Catalysed by adenosine deaminase: Ada.
Deoxyinosine <=> Hypoxanthine. Deoxyinosine + Orthophosphate <=> Hypoxanthine + 2-Deoxy-D-ribose 1-phosphate (R02748, EC 2.4.2.1). Catalysed by purine-nucleoside phosphorylase: Pnp.
Adenine => 8-Hydroxyadenine. Adenine + NAD+ + H2O <=> 8-Hydroxyadenine + NADH + H+ (R12987, EC 1.17.1.4). Catalysed by xanthine dehydrogenase/oxidase: Xdh.
8-Hydroxyadenine => 2,8-Dihydroxyadenine. 8-Hydroxyadenine + NAD+ + H2O <=> 2,8-Dihydroxyadenine + NADH + H+ (R12988, EC 1.17.1.4). Catalysed by xanthine dehydrogenase/oxidase: Xdh.
8-Hydroxyadenine => 2,8-Dihydroxyadenine. 8-Hydroxyadenine + H2O + Oxygen <=> 2,8-Dihydroxyadenine + Hydrogen peroxide (R12990, EC 1.17.3.2). Catalysed by xanthine dehydrogenase/oxidase: Xdh.
Adenine => 8-Hydroxyadenine. Adenine + H2O + Oxygen <=> 8-Hydroxyadenine + Hydrogen peroxide (R12989, EC 1.17.3.2). Catalysed by xanthine dehydrogenase/oxidase: Xdh.
AMP <=> Adenine. AMP + Diphosphate <=> Adenine + 5-Phospho-alpha-D-ribose 1-diphosphate (R00190, EC 2.4.2.7). Catalysed by adenine phosphoribosyltransferase: Aprt.
Adenosine <=> AMP. ATP + Adenosine <=> ADP + AMP (R00185, EC 2.7.1.20). Catalysed by adenosine kinase: Adk (110548873).
Adenosine <=> Adenine. Adenosine + Orthophosphate <=> Adenine + alpha-D-Ribose 1-phosphate (R01561, EC 2.4.2.1). Catalysed by purine-nucleoside phosphorylase: Pnp; purine-nucleoside/S-methyl-5'-thioadenosine phosphorylase / adenosine deaminase: Lacc1.
Xanthine => Xanthosine 5'-phosphate. Xanthosine 5'-phosphate + Diphosphate <=> Xanthine + 5-Phospho-alpha-D-ribose 1-diphosphate (R02142, EC 2.4.2.8). Catalysed by hypoxanthine phosphoribosyltransferase: Hprt1.
Xanthosine 5'-phosphate => Xanthosine. Xanthosine 5'-phosphate + H2O <=> Xanthosine + Orthophosphate (R02719, EC 3.1.3.5). Catalysed by 5'-nucleotidase: Nt5c, Nt5c1a, Nt5m, Nt5c1b, Nt5c2, 110558864; 5'-nucleotidase: Nt5e.
Xanthosine <=> Xanthine. Xanthosine + Orthophosphate <=> Xanthine + alpha-D-Ribose 1-phosphate (R02297, EC 2.4.2.1). Catalysed by purine-nucleoside phosphorylase: Pnp.
ADP => AMP. ADP + H2O <=> AMP + Orthophosphate (R00122, EC 3.6.1.5). Catalysed by apyrase: Entpd1 (110546327), Entpd8 (110557023), Entpd3 (110566250).
P1,P4-Bis(5'-adenosyl)tetraphosphate => ATP. P1,P4-Bis(5'-adenosyl)tetraphosphate + H2O <=> ATP + AMP (R00184, EC 3.6.1.17). Catalysed by bis(5'-nucleosidyl)-tetraphosphatase: Nudt2 (110547105).
ATP => ADP. ATP + H2O <=> ADP + Orthophosphate (R00086, EC 3.6.1.15, 3.6.1.5, 3.6.1.-). Catalysed by adenosinetriphosphatase: Entpd2 (110557033); apyrase: Entpd1, Entpd8, Entpd3; nucleoside-triphosphatase: Ntpcr (110555255).
ATP => AMP. ATP + H2O <=> AMP + Diphosphate (R00087, EC 3.6.1.9). Catalysed by ectonucleotide pyrophosphatase/phosphodiesterase family member 1/3: Enpp3 (110553647), Enpp1 (110539863).
ATP => 3',5'-Cyclic AMP. ATP <=> 3',5'-Cyclic AMP + Diphosphate (R00089, EC 4.6.1.1). Catalysed by adenylate cyclase 1: Adcy1 (110555169); adenylate cyclase 2: Adcy2 (110550962); adenylate cyclase 3: Adcy3 (110555185); adenylate cyclase 4: Adcy4 (110556521); adenylate cyclase 5: Adcy5 (110547229); adenylate cyclase 6: Adcy6 (110559444); adenylate cyclase 7: Adcy7 (110560723); adenylate cyclase 8: Adcy8 (110561696); adenylate cyclase 9: Adcy9 (110545944); adenylate cyclase 10: Adcy10 (110561746).
3',5'-Cyclic AMP => AMP. 3',5'-Cyclic AMP + H2O <=> AMP (R00191, EC 3.1.4.17, 3.1.4.53). Catalysed by cAMP-specific phosphodiesterase 4: Pde4d (110562135), Pde4a (110555768), Pde4c (110549146), Pde4b (110562364); cGMP-inhibited 3',5'-cyclic phosphodiesterase B: Pde3b (110549429); dual 3',5'-cyclic-AMP and -GMP phosphodiesterase 11: Pde11a (110564711); calcium/calmodulin-dependent 3',5'-cyclic nucleotide phosphodiesterase: Pde1c (110554671), Pde1a (110562902), Pde1b (110557591); cGMP-dependent 3',5'-cyclic phosphodiesterase: Pde2a (110550791); high affinity cAMP-specific 3',5'-cyclic phosphodiesterase 7: Pde7b (110554632), Pde7a (110562183); high affinity cAMP-specific and IBMX-insensitive 3',5'-cyclic phosphodiesterase 8: Pde8a (110540078), Pde8b (110540896); cAMP and cAMP-inhibited cGMP 3',5'-cyclic phosphodiesterase 10: Pde10a (110559759); cGMP-inhibited 3',5'-cyclic phosphodiesterase A: Pde3a (110565496).
GMP => IMP. IMP + Ammonia + NADP+ <=> GMP + NADPH + H+ (R01134, EC 1.7.1.7). Catalysed by GMP reductase: Gmpr2 (110556516), Gmpr (110556605).
Guanine => GMP. GMP + Diphosphate <=> Guanine + 5-Phospho-alpha-D-ribose 1-diphosphate (R01229, EC 2.4.2.8). Catalysed by hypoxanthine phosphoribosyltransferase: Hprt1.
GDP => GMP. GDP + H2O <=> GMP + Orthophosphate (R00328, EC 3.6.1.5, 3.6.1.6). Catalysed by apyrase: Entpd1, Entpd8, Entpd3; ectonucleoside triphosphate diphosphohydrolase 5/6: Entpd5 (110546974), Entpd6 (110565692); soluble calcium-activated nucleotidase 1: Cant1 (110550202); ectonucleoside triphosphate diphosphohydrolase 4: Entpd4 (110554941).
dGTP => dGMP. dGTP + H2O <=> dGMP + Diphosphate (R01855, EC 3.6.1.-). Catalysed by XTP/dITP diphosphohydrolase: Itpa (110558618).
dGMP <=> Deoxyguanosine. dGMP + H2O <=> Deoxyguanosine + Orthophosphate (R01968, EC 3.1.3.5, 3.1.3.89). Catalysed by 5'-nucleotidase: Nt5c, Nt5c1a, Nt5m, Nt5c1b, Nt5c2, 110558864; 5'-deoxynucleotidase: Hddc2; 5'-nucleotidase: Nt5e.
Deoxyguanosine <=> dGMP. ATP + Deoxyguanosine <=> ADP + dGMP (R01967, EC 2.7.1.113). Catalysed by deoxycitidine/deoxyadenosine/deoxyguanosine kinase: Dck; deoxyguanosine kinase: Dguok (110551248).
dGMP <=> dGDP. ATP + dGMP <=> ADP + dGDP (R02090, EC 2.7.4.8). Catalysed by guanylate kinase: Guk1.
N6-Succino-2-amino-2'-deoxyadenylate => dZMP. N6-Succino-2-amino-2'-deoxyadenylate <=> dZMP + Fumarate (R12851, EC 4.3.2.2). Catalysed by adenylosuccinate lyase: Adsl.
dZMP => dZDP. dZMP + ATP <=> dZDP + ADP (R12852, EC 2.7.4.8). Catalysed by guanylate kinase: Guk1.
dZDP => dZTP. dZDP + ATP <=> dZTP + ADP (R12853, EC 2.7.4.6). Catalysed by nucleoside-diphosphate kinase: Nme4, Nme3, Nme7, Nme2, Nme1, 132648361, Nme6.
Deoxyguanosine <=> Guanine. Deoxyguanosine + Orthophosphate <=> Guanine + 2-Deoxy-D-ribose 1-phosphate (R01969, EC 2.4.2.1). Catalysed by purine-nucleoside phosphorylase: Pnp.
GTP => GDP. GTP + H2O <=> GDP + Orthophosphate (R00335, EC 3.6.1.5). Catalysed by apyrase: Entpd1, Entpd8, Entpd3.
GTP => GMP. GTP + H2O <=> GMP + Diphosphate (R00426, EC 3.6.1.9). Catalysed by ectonucleotide pyrophosphatase/phosphodiesterase family member 1/3: Enpp3, Enpp1.
Guanosine 3'-diphosphate 5'-triphosphate <=> Guanosine 3',5'-bis(diphosphate). Guanosine 3'-diphosphate 5'-triphosphate + H2O <=> Guanosine 3',5'-bis(diphosphate) + Orthophosphate (R03409, EC 3.6.1.11). Catalysed by exopolyphosphatase: Prune1 (110560777).
Guanosine 3',5'-bis(diphosphate) <=> GDP. Guanosine 3',5'-bis(diphosphate) + H2O <=> GDP + Diphosphate (R00336, EC 3.1.7.2). Catalysed by guanosine-3',5'-bis(diphosphate) 3'-pyrophosphohydrolase: Hddc3 (110553371).
GTP => 3',5'-Cyclic GMP. GTP <=> 3',5'-Cyclic GMP + Diphosphate (R00434, EC 4.6.1.1, 4.6.1.2). Catalysed by adenylate cyclase 1: Adcy1; adenylate cyclase 2: Adcy2; adenylate cyclase 3: Adcy3; adenylate cyclase 4: Adcy4; adenylate cyclase 5: Adcy5; adenylate cyclase 6: Adcy6; adenylate cyclase 7: Adcy7; adenylate cyclase 8: Adcy8; adenylate cyclase 9: Adcy9; adenylate cyclase 10: Adcy10; guanylate cyclase soluble subunit alpha: Gucy1a1 (110566017), Gucy1a2 (110550450); guanylate cyclase soluble subunit beta: 110566519, Gucy1b1 (110566016); heat-stable enterotoxin receptor: Gucy2c (110552758); guanylate cyclase 2D/E: 110560570, Gucy2d (110551701); guanylate cyclase 2F: Gucy2f (110542656); atrial natriuretic peptide receptor 1: Npr1 (110554242); atrial natriuretic peptide receptor 2: Npr2 (110561887); guanylate cyclase 2G: 110560937.
3',5'-Cyclic GMP => GMP. 3',5'-Cyclic GMP + H2O <=> GMP (R01234, EC 3.1.4.17, 3.1.4.35). Catalysed by rod cGMP-specific 3',5'-cyclic phosphodiesterase subunit alpha: Pde6a (110546700); cGMP-inhibited 3',5'-cyclic phosphodiesterase B: Pde3b; dual 3',5'-cyclic-AMP and -GMP phosphodiesterase 11: Pde11a; calcium/calmodulin-dependent 3',5'-cyclic nucleotide phosphodiesterase: Pde1c, Pde1a, Pde1b; rod cGMP-specific 3',5'-cyclic phosphodiesterase subunit beta: Pde6b (110553620); cone cGMP-specific 3',5'-cyclic phosphodiesterase subunit alpha': Pde6c (110558284); retinal rod rhodopsin-sensitive cGMP 3',5'-cyclic phosphodiesterase subunit delta: Pde6d (110561637); retinal rod rhodopsin-sensitive cGMP 3',5'-cyclic phosphodiesterase subunit gamma: Pde6g (110548796); retinal cone rhodopsin-sensitive cGMP 3',5'-cyclic phosphodiesterase subunit gamma: Pde6h (110552747); high affinity cGMP-specific 3',5'-cyclic phosphodiesterase 9: Pde9a (110553310); cGMP-specific 3',5'-cyclic phosphodiesterase: Pde5a (110563856); cGMP-dependent 3',5'-cyclic phosphodiesterase: Pde2a; cAMP and cAMP-inhibited cGMP 3',5'-cyclic phosphodiesterase 10: Pde10a; cGMP-inhibited 3',5'-cyclic phosphodiesterase A: Pde3a.
GTP => P1,P4-Bis(5'-guanosyl) tetraphosphate. P1,P4-Bis(5'-guanosyl) tetraphosphate + H2O <=> GTP + GMP (R01232, EC 3.6.1.17). Catalysed by bis(5'-nucleosidyl)-tetraphosphatase: Nudt2.
P1,P3-Bis(5'-adenosyl) triphosphate => ADP. P1,P3-Bis(5'-adenosyl) triphosphate + H2O <=> ADP + AMP (R00187, EC 3.6.1.29). Catalysed by bis(5'-adenosyl)-triphosphatase: Fhit (110565012); ectonucleotide pyrophosphatase/phosphodiesterase family member 4: Enpp4 (110552105).
ITP => IDP. ITP + H2O <=> IDP + Orthophosphate (R00719, EC 3.6.1.5). Catalysed by apyrase: Entpd1, Entpd8, Entpd3.
IDP <=> ITP. ATP + IDP <=> ADP + ITP (R00722, EC 2.7.4.6). Catalysed by nucleoside-diphosphate kinase: Nme4, Nme3, Nme7, Nme2, Nme1, 132648361, Nme6; adenylate/nucleoside-diphosphate kinase: Ak9.
ITP => IMP. ITP + H2O <=> IMP + Diphosphate (R00720, EC 3.6.1.66). Catalysed by XTP/dITP diphosphohydrolase: Itpa.
IDP => IMP. IDP + H2O <=> IMP + Orthophosphate (R00961, EC 3.6.1.5, 3.6.1.6, 3.6.1.64). Catalysed by apyrase: Entpd1, Entpd8, Entpd3; ectonucleoside triphosphate diphosphohydrolase 5/6: Entpd5, Entpd6; soluble calcium-activated nucleotidase 1: Cant1; ectonucleoside triphosphate diphosphohydrolase 4: Entpd4; U8 snoRNA-decapping enzyme: 110552037, 110541621.
ADP-ribose => D-Ribose 5-phosphate. ADP-ribose + H2O <=> AMP + D-Ribose 5-phosphate (R01054, EC 3.6.1.13, 3.6.1.53). Catalysed by manganese-dependent ADP-ribose/CDP-alcohol diphosphatase: Adprm (110552777); ADP-ribose diphosphatase / 8-oxo-dGDP phosphatase / ADP-D-ribose pyrophosphorylase: Nudt5 (110560543); ADP-ribose diphosphatase: Nudt9 (110541407).
alpha-D-Ribose 1-phosphate <=> D-Ribose 5-phosphate (R01057, EC 5.4.2.2, 5.4.2.7). Catalysed by phosphoglucomutase: Pgm1 (110540378); phosphoglucomutase / phosphopentomutase: Pgm2 (110554834).
P1,P4-Bis(5'-xanthosyl) tetraphosphate => XTP. P1,P4-Bis(5'-xanthosyl) tetraphosphate + H2O <=> XTP + Xanthosine 5'-phosphate (R02805, EC 3.6.1.17). Catalysed by bis(5'-nucleosidyl)-tetraphosphatase: Nudt2.
XTP => Xanthosine 5'-phosphate. XTP + H2O <=> Xanthosine 5'-phosphate + Diphosphate (R02720, EC 3.6.1.66). Catalysed by XTP/dITP diphosphohydrolase: Itpa.
dIDP <=> dITP. ATP + dIDP <=> ADP + dITP (R03530, EC 2.7.4.6). Catalysed by nucleoside-diphosphate kinase: Nme4, Nme3, Nme7, Nme2, Nme1, 132648361, Nme6; adenylate/nucleoside-diphosphate kinase: Ak9.
dITP => 2'-Deoxyinosine 5'-phosphate. dITP + H2O <=> 2'-Deoxyinosine 5'-phosphate + Diphosphate (R03531, EC 3.6.1.66). Catalysed by XTP/dITP diphosphohydrolase: Itpa.
dIDP => 2'-Deoxyinosine 5'-phosphate. dIDP + H2O <=> 2'-Deoxyinosine 5'-phosphate + Orthophosphate (R10235, EC 3.6.1.64). Catalysed by U8 snoRNA-decapping enzyme: 110552037, 110541621.
Sulfate => Adenylyl sulfate. ATP + Sulfate <=> Diphosphate + Adenylyl sulfate (R00529, EC 2.7.7.4). Catalysed by 3'-phosphoadenosine 5'-phosphosulfate synthase: Papss2 (110562926), Papss1 (110566091).
Adenylyl sulfate => 3'-Phosphoadenylyl sulfate. ATP + Adenylyl sulfate <=> ADP + 3'-Phosphoadenylyl sulfate (R00509, EC 2.7.1.25). Catalysed by 3'-phosphoadenosine 5'-phosphosulfate synthase: Papss2, Papss1.

## Compounds on the reference map, across all species
ATP; ADP; CO2; Ammonia; AMP; GDP; Glycine; DNA; GTP; RNA; Glyoxylate; 3'-Phosphoadenylyl sulfate; Adenosine 3',5'-bisphosphate; Sulfate; L-Glutamine; ITP; Urea; IDP; D-Ribose 5-phosphate; 5-Phospho-alpha-D-ribose 1-diphosphate; IMP; dATP; GMP; Adenine; Carbamoyl phosphate; dADP; Oxalate; Adenosine; Adenylyl sulfate; Guanine; Hypoxanthine; dGTP; HCO3-; Inosine; ADP-ribose; Deoxyguanosine; dAMP; dGDP; dGMP; Urate; Xanthine; Guanosine; Allantoate; Deoxyadenosine; 3',5'-Cyclic AMP; (S)-Ureidoglycolate; alpha-D-Ribose 1-phosphate; Xanthosine 5'-phosphate; XTP; Oxalureate; 3',5'-Cyclic GMP; Guanosine 3',5'-bis(diphosphate); P1,P4-Bis(5'-adenosyl)tetraphosphate; P1,P4-Bis(5'-guanosyl) tetraphosphate; dIDP; dITP; 3'-AMP; Oxamate; Xanthosine; (S)-Ureidoglycine; (R)(-)-Allantoin; (S)-Allantoin; 2',3'-Cyclic AMP; N-Formiminoglycine; 5-Phosphoribosylamine; Aminoimidazole ribotide; Adenosine tetraphosphate; Inosine 5'-tetraphosphate; N6-(1,2-Dicarboxyethyl)-AMP; 5'-Phosphoribosylglycinamide; 5-Amino-4-imidazolecarboxyamide; 5'-Phosphoribosyl-N-formylglycinamide; P1,P4-Bis(5'-xanthosyl) tetraphosphate; Guanosine 3'-diphosphate 5'-triphosphate; 2-(Formamido)-N1-(5'-phosphoribosyl)acetamidine; 1-(5'-Phosphoribosyl)-5-amino-4-imidazolecarboxamide; 1-(5'-Phosphoribosyl)-5-formamido-4-imidazolecarboxamide; 1-(5-Phospho-D-ribosyl)-5-amino-4-imidazolecarboxylate; 1-(5'-Phosphoribosyl)-5-amino-4-(N-succinocarboxamide)-imidazole; 5-Aminoimidazole; Deoxyinosine; Urate-3-ribonucleoside; 5-Ureido-4-imidazole carboxylate; 5-Amino-4-imidazole carboxylate; Acetyl adenylate; Guanosine 3'-phosphate; 2',3'-Cyclic GMP; Imidazolone; 2'-Deoxyinosine 5'-phosphate; P1,P3-Bis(5'-adenosyl) triphosphate; 5'-Benzoylphosphoadenosine; 5'-Butyrylphosphoinosine; 5-Hydroxyisourate; 5-Hydroxy-2-oxo-4-ureido-2,5-dihydro-1H-imidazole-5-carboxylate; 5-Carboxyamino-1-(5-phospho-D-ribosyl)imidazole; N6-Succino-2-amino-2'-deoxyadenylate; dZMP; dZDP; dZTP; 8-Hydroxyadenine; 2,8-Dihydroxyadenine

## Modules complete in this genome
De novo purine biosynthesis, PRPP + glutamine => IMP (M00048)
Adenine ribonucleotide biosynthesis, IMP => ADP,ATP (M00049)
Guanine ribonucleotide biosynthesis, IMP => GDP,GTP (M00050)
Deoxyribonucleotide biosynthesis, ADP/GDP/CDP/UDP => dATP/dGTP/dCTP/dUTP (M00053)
PRPP biosynthesis, ribose-5P => PRPP (M00005)
Guanine ribonucleotide degradation, GMP => Urate (M00959)
Adenine ribonucleotide degradation, AMP => Urate (M00958)

## Related pathways
Pentose phosphate pathway; Arginine biosynthesis; Alanine, aspartate and glutamate metabolism; Glycine, serine and threonine metabolism; Histidine metabolism; Glyoxylate and dicarboxylate metabolism; Thiamine metabolism; Riboflavin metabolism; Folate biosynthesis
